Organism: Brassica napus
Source: MapMan bin assignment (PLAZA 5.0)

Genes assigned to this bin (6):
A01p23550, A03p48230, A09p44300, C01p29210, C07p46260, C08p26540

MapMan bin: Protein biosynthesis > ribosome biogenesis > small ribosomal subunit (SSU) > SSU processome > pre-40S ribosomal subunit nuclear export > protein kinase (RIO2)
Identifier: 17.1.3.2.2.3
Parent bin: Protein biosynthesis > ribosome biogenesis > small ribosomal subunit (SSU) > SSU processome > pre-40S ribosomal subunit nuclear export
